Organism: Spiroplasma syrphidicola EA-1. Proteins placed by automatic annotation (unreviewed entries).

Member: glycerol-3-phosphate dehydrogenase [NAD(P)(+)] (EC 1.1.1.94); glycerol-3-phosphate dehydrogenase (NAD(+)) (EC 1.1.1.8). Genes: gpsA (SSYRP_v1c03110, R4UIB7)
  sn-glycerol 3-phosphate + NAD(+) = dihydroxyacetone phosphate + NADH + H(+) [RHEA:11092]
  sn-glycerol 3-phosphate + NADP(+) = dihydroxyacetone phosphate + NADPH + H(+) [RHEA:11096]

Pathway: glycerophospholipid metabolism (membrane lipid metabolism) in Spiroplasma syrphidicola EA-1.
